Organism: Corynebacterium otitidis ATCC 51513. Proteins placed by automatic annotation (unreviewed entries).

Sub-pathway: 2-hydroxy-3-oxobutyl phosphate from D-ribulose 5-phosphate
Step 1 of 1: 3,4-dihydroxy-2-butanone-4-phosphate synthase (EC 4.1.99.12); GTP cyclohydrolase II (EC 3.5.4.25). Genes: ribBA (HMPREF9719_00717, I7JW22)
  D-ribulose 5-phosphate = (2S)-2-hydroxy-3-oxobutyl phosphate + formate + H(+) [RHEA:18457]
  GTP + 4 H2O = 2,5-diamino-6-hydroxy-4-(5-phosphoribosylamino)-pyrimidine + formate + 2 phosphate + 3 H(+) [RHEA:23704]

Sub-pathway: 5-amino-6-(D-ribitylamino)uracil from GTP
Step 2 of 4: diaminohydroxyphosphoribosylaminopyrimidine deaminase (EC 3.5.4.26); 5-amino-6-(5-phosphoribosylamino)uracil reductase (EC 1.1.1.193). Genes: HMPREF9719_00719 (I7LBZ4)
  2,5-diamino-6-hydroxy-4-(5-phosphoribosylamino)-pyrimidine + H2O + H(+) = 5-amino-6-(5-phospho-D-ribosylamino)uracil + NH4(+) [RHEA:21868]
  5-amino-6-(5-phospho-D-ribitylamino)uracil + NADP(+) = 5-amino-6-(5-phospho-D-ribosylamino)uracil + NADPH + H(+) [RHEA:17845]

Sub-pathway: riboflavin from 2-hydroxy-3-oxobutyl phosphate and 5-amino-6-(D-ribitylamino)uracil
Step 1 of 2: 6,7-dimethyl-8-ribityllumazine synthase (EC 2.5.1.78). Genes: ribH (HMPREF9719_00716, I7L908)
  (2S)-2-hydroxy-3-oxobutyl phosphate + 5-amino-6-(D-ribitylamino)uracil = 6,7-dimethyl-8-(1-D-ribityl)lumazine + phosphate + 2 H2O + H(+) [RHEA:26152]

Pathway: riboflavin biosynthesis (cofactor biosynthesis) in Corynebacterium otitidis ATCC 51513.
